DNAJB6: predicted functional interactions
Reactome functional interaction network. Organism: Homo sapiens.

- DNAJB6 has a predicted functional interaction (classifier score) with ATXN1 (0.91), HSPA1A (0.91).